# Glycosaminoglycan biosynthesis - heparan sulfate / heparin - Procambarus clarkii (red swamp crayfish)
KEGG pathway pcla00534
Organism: Procambarus clarkii (red swamp crayfish) (Eukaryotes > Animals > other Arthropods > Crustaceans)
Projected from a reference pathway through KEGG orthologs, so not all of it need apply to this organism.
Class: Metabolism > Glycan biosynthesis and metabolism

[Glycosaminoglycan biosynthesis, linkage tetrasaccharide (module M00057, complete in this genome)]
Step 1: [Protein]-L-serine => (Xyl)1 (Ser)1. UDP-D-xylose + [Protein]-L-serine <=> UDP + G00154 (R05925, EC 2.4.2.26). Catalysed by protein xylosyltransferase: oxt (123770375).
Step 2: (Xyl)1 (Ser)1 => (Gal)1 (Xyl)1 (Ser)1. UDP-D-galactose + G00154 <=> UDP + G00155 (R05926, EC 2.4.1.133). Catalysed by xylosylprotein 4-beta-galactosyltransferase: beta4GalT7 (123757924).
Step 3: (Gal)1 (Xyl)1 (Ser)1 => (Gal)2 (Xyl)1 (Ser)1. UDP-D-galactose + G00155 <=> UDP + G00156 (R05927, EC 2.4.1.134). Catalysed by galactosylxylosylprotein 3-beta-galactosyltransferase: 123756098.
Step 4: (Gal)2 (Xyl)1 (Ser)1 => (Gal)2 (GlcA)1 (Xyl)1 (Ser)1. UDP-D-glucuronate + G00156 <=> UDP + G00157 (R05928, EC 2.4.1.135). Catalysed by galactosylgalactosylxylosylprotein 3-beta-glucuronosyltransferase 3: GlcAT-I (123746108).

[Glycosaminoglycan biosynthesis, heparan sulfate backbone (module M00059, complete in this genome)]
Step 1: (Gal)2 (GlcA)1 (Xyl)1 (Ser)1 => (Gal)2 (GlcA)1 (GlcNAc)1 (Xyl)1 (Ser)1. UDP-N-acetyl-D-glucosamine + G00157 <=> UDP + G00162 (R05930, EC 2.4.1.223). Catalysed by alpha-1,4-N-acetylglucosaminyltransferase EXTL3: botv (123762596).
Step 2: (Gal)2 (GlcA)1 (GlcNAc)1 (Xyl)1 (Ser)1 => (Gal)2 (GlcA)2 (GlcNAc)1 (Xyl)1 (Ser)1. UDP-D-glucuronate + G00162 <=> UDP + G00163 (R05935, EC 2.4.1.225). Catalysed by glucuronyl/N-acetylglucosaminyl transferase EXT1: ttv (123769944); glucuronyl/N-acetylglucosaminyl transferase EXT2: sotv (123758376).
Step 3: (Gal)2 (GlcA)2 (GlcNAc)1 (Xyl)1 (Ser)1 => (Gal)2 (GlcA)2 (GlcNAc)2 (Xyl)1 (Ser)1. UDP-N-acetyl-D-glucosamine + G00163 <=> UDP + G00164 (R05936, EC 2.4.1.224). Catalysed by alpha-1,4-N-acetylglucosaminyltransferase EXTL3: botv.

[Further reactions]
- G00164 + UDP-D-glucuronate <=> G00165 + UDP (R10138, EC 2.4.1.225). Catalysed by glucuronyl/N-acetylglucosaminyl transferase EXT1: ttv; glucuronyl/N-acetylglucosaminyl transferase EXT2: sotv.
- G00165 + UDP-N-acetyl-D-glucosamine <=> G13062 + UDP (R10139, EC 2.4.1.224). Catalysed by glucuronyl/N-acetylglucosaminyl transferase EXT1: ttv; glucuronyl/N-acetylglucosaminyl transferase EXT2: sotv.

[Other genes on the map]
- Hsepi (123762054): heparosan-N-sulfate-glucuronate 5-epimerase [K01793; EC 5.1.3.17]
- Hs6st (123746036): heparan sulfate 6-O-sulfotransferase HS6ST1 [K02514; EC 2.8.2.-]
- sfl (123762072): heparan sulfate N-deacetylase/N-sulfotransferase NDST2 [K02577; EC 3.5.1.-, 2.8.2.8]
- 123764504: [heparan sulfate]-glucosamine 3-sulfotransferase 3 [K07809; EC 2.8.2.30]
- 123746263: [heparan sulfate]-glucosamine 3-sulfotransferase 5 [K08104; EC 2.8.2.23]

[Modules complete in this genome]
- Glycosaminoglycan biosynthesis, linkage tetrasaccharide (M00057)
- Glycosaminoglycan biosynthesis, heparan sulfate backbone (M00059)
